DTDP-L-rhamnose biosynthesis in Brachybacterium aquaticum

Class: Carbohydrate biosynthesis. Proteins placed by automatic annotation (unreviewed entries).

Other members. Genes: HNR70_000059 (A0A841A5X3)
